# RNA processing > RNA surveillance > non-canonical RNA decapping and decay

Organism: Utricularia gibba
Source: MapMan bin assignment (PLAZA 5.0)

RNA processing > RNA surveillance > non-canonical RNA decapping and decay > decapping nuclease (DXO1) (1):
unitig_699.g19774

RNA processing > RNA surveillance > non-canonical RNA decapping and decay > exoribonuclease (RAT1/XRN2) (1):
unitig_578.g16094

Identifier: 16.4.3
Parent bin: RNA processing > RNA surveillance
Child terms with annotated genes: RNA processing > RNA surveillance > non-canonical RNA decapping and decay > decapping nuclease (DXO1) (1); RNA processing > RNA surveillance > non-canonical RNA decapping and decay > exoribonuclease (RAT1/XRN2) (1)
